9755 (GEMsforTrophicLevels): Aminoacyl-tRNA biosynthesis
Organism: Physeter macrocephalus
21 reactions and 22 genes.

- ATP + tRNA(tyr) + tyrosine -> AMP + L-tyrosyl-tRNA(tyr) + PPi in the cytosol. HMR_5130 (EC 6.1.1.1), encoded by YARS1.
- alanine + ATP + tRNA(ala) -> AMP + L-alanyl-tRNA(ala) + PPi in the cytosol. HMR_5131 (EC 6.1.1.7), encoded by AARS1.
- arginine + ATP + tRNA(arg) -> AMP + L-arginyl-tRNA(arg) + PPi in the cytosol. HMR_5132 (EC 6.1.1.19), encoded by RARS1.
- asparagine + ATP + tRNA(asn) -> AMP + L-asparaginyl-tRNA(asn) + PPi in the cytosol. HMR_5133 (EC 6.1.1.22), encoded by NARS1.
- aspartate + ATP + tRNA(asp) -> AMP + L-aspartyl-tRNA(asp) + PPi in the cytosol. HMR_5134 (EC 6.1.1.12), encoded by DARS1.
- ATP + cysteine + tRNA(cys) -> AMP + L-cysteinyl-tRNA(cys) + PPi in the cytosol. HMR_5135 (EC 6.1.1.16), encoded by CARS1 or ENSPCTG00005017871.
- ATP + glutamine + tRNA(gln) -> AMP + L-glutaminyl-tRNA(gln) + PPi in the cytosol. HMR_5136 (EC 6.1.1.18), encoded by QARS1.
- ATP + glutamate + tRNA(glu) -> AMP + L-glutamyl-tRNA(glu) + PPi in the cytosol. HMR_5137 (EC 6.1.1.17), encoded by EPRS1.
- ATP + glycine + tRNA(gly) -> AMP + glycyl-tRNA(gly) + PPi in the cytosol. HMR_5138 (EC 6.1.1.14), encoded by GARS1.
- ATP + histidine + tRNA(his) -> AMP + L-histidyl-tRNA(his) + PPi in the cytosol. HMR_5139 (EC 6.1.1.21), encoded by HARS1.
- ATP + isoleucine + tRNA(ile) -> AMP + L-isoleucyl-tRNA(ile) + PPi in the cytosol. HMR_5140 (EC 6.1.1.5), encoded by IARS1.
- ATP + leucine + tRNA(leu) -> AMP + L-leucyl-tRNA(leu) + PPi in the cytosol. HMR_5141 (EC 6.1.1.4), encoded by LARS1.
- ATP + lysine + tRNA(lys) -> AMP + L-lysyl-tRNA(lys) + PPi in the cytosol. HMR_5142 (EC 6.1.1.6), encoded by KARS1.
- ATP + methionine + tRNA(met) -> AMP + L-methionyl-tRNA(met) + PPi in the cytosol. HMR_5143 (EC 6.1.1.10), encoded by MARS1.
- 10-formyl-THF + L-methionyl-tRNA(met) -> N-formylmethionyl-tRNA + THF in the cytosol. HMR_5144 (EC 2.1.2.9), encoded by MTFMT.
- ATP + phenylalanine + tRNA(phe) -> AMP + L-phenylalanyl-tRNA(phe) + PPi in the cytosol. HMR_5145 (EC 6.1.1.20), encoded by FARSB and FARSA.
- ATP + proline + tRNA(pro) -> AMP + L-prolyl-tRNA(pro) + PPi in the cytosol. HMR_5146 (EC 6.1.1.15), encoded by EPRS1.
- ATP + serine + tRNA(ser) -> AMP + L-seryl-tRNA(ser) + PPi in the cytosol. HMR_5147 (EC 6.1.1.11), encoded by SARS1.
- ATP + threonine + tRNA(thr) -> AMP + L-threonyl-tRNA(thr) + PPi in the cytosol. HMR_5148 (EC 6.1.1.3), encoded by TARS1.
- ATP + tRNA(trp) + tryptophan -> AMP + L-tryptophanyl-tRNA(trp) + PPi in the cytosol. HMR_5149 (EC 6.1.1.2), encoded by WARS1.
- ATP + tRNA(val) + valine -> AMP + L-valyl-tRNA(val) + PPi in the cytosol. HMR_5150 (EC 6.1.1.9), encoded by VARS1.

Genes: YARS1, AARS1, RARS1, NARS1, DARS1, CARS1, ENSPCTG00005017871, QARS1, EPRS1, GARS1, HARS1, IARS1, LARS1, KARS1, MARS1, MTFMT, FARSB, FARSA, SARS1, TARS1, WARS1, VARS1